Organism: Chenopodium quinoa
Source: MapMan bin assignment (PLAZA 5.0)

Pullulanase (2):
LOC110690647 LOC110730942

MapMan bin: Carbohydrate metabolism > starch metabolism > degradation > hydrolysis and phosphorolysis > starch-debranching activities
Identifier: 3.2.3.3.2
Parent bin: Carbohydrate metabolism > starch metabolism > degradation > hydrolysis and phosphorolysis
Child terms with annotated genes: Carbohydrate metabolism > starch metabolism > degradation > hydrolysis and phosphorolysis > starch-debranching activities > pullulanase (PU1) (2)
